L-methionine biosynthesis via salvage pathway in Cognatishimia maritima

Class: Amino-acid biosynthesis. Proteins placed by automatic annotation (unreviewed entries).

Sub-pathway: S-methyl-5-thio-alpha-D-ribose 1-phosphate from S-methyl-5'-thioadenosine (phosphorylase route)
Step 1 of 1: S-methyl-5'-thioadenosine phosphorylase (EC 2.4.2.28). Genes: mtnP (SAMN04488044_3132, A0A1M5VDW4)
  S-methyl-5'-thioadenosine + phosphate = 5-(methylsulfanyl)-alpha-D-ribose 1-phosphate + adenine [RHEA:11852]
